One subsystem of 9823 (GEMsforTrophicLevels), a genome-scale metabolic model of Sus scrofa: 34 reactions and 10 genes.

- H+ + NADPH + O2 + vitamin D3 => calcidiol + H2O + NADP+ in the mitochondria. HMR_2117 (EC 1.14.13.-), encoded by CYP2E1 or CYP27A1. PMID 7937829.
- 23s,25-dihydroxyvitamin D3 + H2O + NADP+ <=> calcidiol + H+ + NADPH + O2 in the mitochondria. HMR_2130 (EC 1.14.13.-), encoded by COQ6 or CYP2E1 or CYP4V2. PMID 11012668.
- calcidiol + H+ + NADPH + O2 => (24R)-24,25-dihydroxycalciol + H2O + NADP+ in the mitochondria. HMR_2138 (EC 1.14.13.126), encoded by CYP24A1. PMID 12466393, 12485911.
- (24R)-24,25-dihydroxycalciol + H+ + NADH + O2 => calcitetrol + H2O + NAD+ in the mitochondria. HMR_2140 (EC 1.14.13.126), encoded by CYP24A1.
- calcitetrol + H+ + NADPH + O2 => 24-oxo-1alpha,25-dihydroxyvitamin D3 + 2 H2O + NADP+ in the mitochondria. HMR_2143 (EC 1.14.13.-), encoded by COQ6 or CYP2E1 or CYP4V2.
- 24-oxo-1alpha,25-dihydroxyvitamin D3 + H+ + NADPH + O2 => 24-oxo-1alpha,23,25-trihydroxyvitamin D3 + H2O + NADP+ in the mitochondria. HMR_2145 (EC 1.14.13.-), encoded by COQ6 or CYP2E1 or CYP4V2. PMID 11012668.
- (24R)-24,25-dihydroxycalciol + H+ + NADPH + O2 => calcitetrol + H2O + NADP+ in the mitochondria. HMR_8006, no gene assigned.
- (24R)-24,25-dihydroxycalciol + H+ + NADH + O2 => 23S,25,26-trihydroxyvitamin D3 + H2O + NAD+ in the mitochondria. RE1309 (EC 3.4.24.16), encoded by CYP24A1. PMID 11012668.
- 23S,25,26-trihydroxyvitamin D3 + O2 => 25-hydroxyvitamin D3-26,23-lactol + H2O2 in the mitochondria. HMR_2134 (EC 1.14.13.-), encoded by COQ6 or CYP2E1 or CYP4V2. PMID 11012668.
- 25-hydroxyvitamin D3-26,23-lactol + O2 => 25-hydroxyvitamin D3-26,23-lactone + H2O2 in the mitochondria. HMR_2136 (EC 1.14.13.-), encoded by COQ6 or CYP2E1 or CYP4V2. PMID 11012668.
- calcidiol + H+ + NADPH + O2 => calcitriol + H2O + NADP+ in the mitochondria. HMR_8008, encoded by LOC100521743 and GC and CYP27B1 and LRP2.
- 23s,25-dihydroxyvitamin D3 + H+ + NADH + O2 => 23S,25,26-trihydroxyvitamin D3 + H2O + NAD+ in the mitochondria. HMR_2132 (EC 1.14.13.-), encoded by COQ6 or CYP2E1 or CYP4V2. PMID 11012668.
- H+ + NADPH + O2 + vitamin D2 => 25-hydroxyvitamin D2 + H2O + NADP+ in the mitochondria. HMR_7996 (EC 1.14.13.15), encoded by CYP27A1.
- 25-hydroxyvitamin D2 + H+ + NADPH + O2 => 24R,25-dihyoxyvitamin D2 + H2O + NADP+ in the mitochondria. HMR_7999 (EC 1.14.13.126), encoded by CYP24A1.
- 24R,25-dihyoxyvitamin D2 + H+ + NADPH + O2 => 1-alpha,24R,25-trihydroxyvitamin D2 + H2O + NADP+ in the mitochondria. HMR_8003, no gene assigned.
- 25-hydroxyvitamin D2 + H+ + NADPH + O2 => 1-alpha,25-dihydroxyvitamin D2 + H2O + NADP+ in the mitochondria. HMR_8004, encoded by LOC100521743 and GC and CYP27B1 and LRP2.
- 1-alpha,25-dihydroxyvitamin D2 + H+ + NADPH + O2 => 1-alpha,24R,25-trihydroxyvitamin D2 + H2O + NADP+ in the mitochondria. HMR_8005, no gene assigned.
- lumisterol 3 <=> previtamin D3 in the cytosol. HMR_8012, no gene assigned.
- previtamin D3 <=> provitamin D3 in the cytosol. HMR_8011, no gene assigned.
- provitamin D3 => vitamin D3 in the cytosol. HMR 2114, no gene assigned.
- H+ + NADPH + O2 + vitamin D3 => calcidiol + H2O + NADP+ in the cytosol. HMR_2115 (EC 1.14.13.159), encoded by CYP2R1. PMID 15465040, 7937829.
- calcidiol + H+ + NADPH + O2 => calcitriol + H2O + NADP+ in the cytosol. HMR_2118 (EC 1.14.13.13), encoded by LOC100521743 and GC and CYP27B1 and LRP2. PMID 11856765, 12855575.
- calcidiol + H+ + NADPH + O2 => 23s,25-dihydroxyvitamin D3 + H2O + NADP+ in the cytosol. HMR_2129 (EC 1.14.13.-), encoded by COQ6 or CYP2E1 or CYP4V2. PMID 11012668.
- 23s,25-dihydroxyvitamin D3 + H+ + NADH + O2 => 23S,25,26-trihydroxyvitamin D3 + H2O + NAD+ in the cytosol. HMR_2131 (EC 1.14.13.-), encoded by COQ6 or CYP2E1 or CYP4V2. PMID 11012668.
- 23S,25,26-trihydroxyvitamin D3 + O2 => 25-hydroxyvitamin D3-26,23-lactol + H2O2 in the cytosol. HMR_2133 (EC 1.14.13.-), encoded by COQ6 or CYP2E1 or CYP4V2. PMID 11012668.
- 25-hydroxyvitamin D3-26,23-lactol + O2 => 25-hydroxyvitamin D3-26,23-lactone + H2O2 in the cytosol. HMR_2135 (EC 1.14.13.-), encoded by COQ6 or CYP2E1 or CYP4V2. PMID 11012668.
- calcidiol + H+ + NADPH + O2 => (24R)-24,25-dihydroxycalciol + H2O + NADP+ in the cytosol. HMR_2137 (EC 1.14.13.126), encoded by CYP24A1. PMID 12466393, 12485911.
- (24R)-24,25-dihydroxycalciol + H+ + NADH + O2 => calcitetrol + H2O + NAD+ in the cytosol. HMR_2139 (EC 1.14.13.126), encoded by CYP24A1.
- calcitetrol + H+ + NADPH + O2 => 24-oxo-1alpha,25-dihydroxyvitamin D3 + 2 H2O + NADP+ in the cytosol. HMR_2142 (EC 1.14.13.-), encoded by COQ6 or CYP2E1 or CYP4V2.
- 24-oxo-1alpha,25-dihydroxyvitamin D3 + H+ + NADPH + O2 => 24-oxo-1alpha,23,25-trihydroxyvitamin D3 + H2O + NADP+ in the cytosol. HMR_2144 (EC 1.14.13.-), encoded by COQ6 or CYP2E1 or CYP4V2. PMID 11012668.
- previtamin D3 <=> vitamin D3 in the cytosol. HMR_8014, no gene assigned.
- previtamin D3 <=> tachysterol 3 in the cytosol. HMR_8013, no gene assigned.
- NADPH + O2 + 24,25,26,27-Tetranor-23-Oxo-Hydroxyvitamin D3 => calcitroic acid + H2O + NADP+ in the cytosol. RE3144 (EC 2.3.1.16), no gene assigned. PMID 11012668.
- NADPH + O2 + 24,25,26,27-Tetranor-23-Oxo-Hydroxyvitamin D3 => calcitroic acid + H2O + NADP+ in the mitochondria. RE3144, encoded by CYP24A1. PMID 11012668.

Genes: CYP2R1, CYP2E1, CYP27A1, LOC100521743, GC, CYP27B1, LRP2, COQ6, CYP4V2, CYP24A1

Subsystem: Vitamin D metabolism